Phenylalanine metabolism in Paeniclostridium sordellii UMC178
Subsystem of AGORA2 Paeniclostridium sordellii UMC178, a genome-scale metabolic model of Paeniclostridium sordellii UMC178, version 2.01. It holds 13 reactions and 9 genes.
Reactions are grouped by the subsystem they have in other AGORA2 strains.

1. 3-deoxy-D-arabino-heptulosonate 7-phosphate synthetase (DDPA), EC 4.1.2.15
   D-Erythrose 4-phosphate + Water + Phosphoenolpyruvate => 2-Dehydro-3-deoxy-D-arabino-heptonate 7-phosphate + hydrogenphosphate  (cytoplasm)
   Genes: Paeniclostridium_sordellii_UMC178__.RAST.CDS.1018 and unknown genes

2. 3-dehydroquinate synthase (DHQS), EC 4.2.3.4
   2-Dehydro-3-deoxy-D-arabino-heptonate 7-phosphate => 3-Dehydroquinate + hydrogenphosphate  (cytoplasm)
   Genes: Paeniclostridium_sordellii_UMC178__.RAST.CDS.2187

3. 3-dehydroquinate dehydratase, irreversible (DHQTi), EC 4.2.1.10
   3-Dehydroquinate => 3-Dehydroshikimate + Water  (cytoplasm)
   Genes: Paeniclostridium_sordellii_UMC178__.RAST.CDS.2040

4. shikimate dehydrogenase (SHK3Dr), EC 1.1.1.25
   3-Dehydroshikimate + proton + Nicotinamide adenine dinucleotide phosphate - reduced <=> Nicotinamide adenine dinucleotide phosphate + Shikimate  (cytoplasm)
   Genes: Paeniclostridium_sordellii_UMC178__.RAST.CDS.2046

5. shikimate kinase (SHKK), EC 2.7.1.71
   ATP + Shikimate => ADP + proton + Shikimate 5-phosphate  (cytoplasm)
   Genes: Paeniclostridium_sordellii_UMC178__.RAST.CDS.2041

6. 3-phosphoshikimate 1-carboxyvinyltransferase (PSCVT), EC 2.5.1.19
   Phosphoenolpyruvate + Shikimate 5-phosphate <=> 5-O-(1-Carboxyvinyl)-3-phosphoshikimate + hydrogenphosphate  (cytoplasm)
   Genes: Paeniclostridium_sordellii_UMC178__.RAST.CDS.2186

7. chorismate synthase (CHORS), EC 4.2.3.5
   5-O-(1-Carboxyvinyl)-3-phosphoshikimate => chorismate + hydrogenphosphate  (cytoplasm)
   Genes: Paeniclostridium_sordellii_UMC178__.RAST.CDS.2188

8. chorismate mutase (CHORM), EC 5.4.99.5
   chorismate => Prephenate  (cytoplasm)
   Genes: Paeniclostridium_sordellii_UMC178__.RAST.CDS.1506

9. L-arogenate:2-oxoglutarate aminotransferase (LARGNAT), EC 2.6.1.57
   L-Arogenate + Oxaloacetate <=> L-aspartate + Prephenate  (cytoplasm)
   Genes: Paeniclostridium_sordellii_UMC178__.RAST.CDS.2015

10. Phenylacetate Coenzyme A Ligase (PACCOAL), EC 6.2.1.30
   ATP + Coenzyme A + phenylacetate => AMP + phenylacetyl-CoA(4-) + Diphosphate  (cytoplasm)

11. predicted multicomponent oxygenase/reductase subunit for phenylacetic acid degradation (PHACOAO), EC 1.14.13.149
   Water + O2 + phenylacetyl-CoA(4-) => cis-dihydrodiol derivative of phenylacetyl-CoA  (cytoplasm)

12. Beta-ketoadipyl-CoA thiolase (KACOAT2), EC 2.3.1.16
   Coenzyme A + cis-dihydrodiol derivative of phenylacetyl-CoA + Water => Acetyl-CoA + 3-hydroxyadipyl-CoA  (cytoplasm)

13. Phenylalanine Transaminase (PHETA1), EC 2.6.1.1, 2.6.1.42, 2.6.1.5, 2.6.1.57, 2.6.1.58, 2.6.1.9
   2-Oxoglutarate + L-phenylalanine <=> L-glutamate + keto-phenylpyruvate  (cytoplasm)
   Genes: Paeniclostridium_sordellii_UMC178__.RAST.CDS.2015